A KEGG organism pathway
Organism: Helicobacter cetorum MIT 00-7128 (Prokaryotes > Bacteria > Campylobacterota > Helicobacter)
Genes are placed on KEGG's reference pathway by orthology. The organism may not use every step.

[Reaction sequence 1]
Step 1: Acetyl-CoA <=> Acetyl phosphate. Acetyl-CoA + Orthophosphate <=> CoA + Acetyl phosphate (R00230, EC 2.3.1.8). Catalysed by phosphate acetyltransferase: HCW_07430.
Step 2: Acetyl phosphate <=> Acetate. ATP + Acetate <=> ADP + Acetyl phosphate (R00315, EC 2.7.2.1). Catalysed by acetate kinase: HCW_07425.

[Reaction sequence 2 (genes listed for only part of it)]
Step 1: Phosphoenolpyruvate => Oxaloacetate. Orthophosphate + Oxaloacetate <=> H2O + Phosphoenolpyruvate + CO2 (R00345, EC 4.1.1.31). Catalysed by phosphoenolpyruvate carboxylase: HCW_04530.
Step 2: Oxaloacetate <=> (S)-Malate. Reaction R00343. No gene is listed for this step.
Step 3: (S)-Malate <=> Pyruvate + CO2. (S)-Malate + NADP+ <=> Pyruvate + CO2 + NADPH + H+ (R00216, EC 1.1.1.40). Catalysed by malate dehydrogenase (oxaloacetate-decarboxylating)(NADP+): HCW_01140.
Step 4: Pyruvate <=> Phosphoenolpyruvate. Reaction R00206. No gene is listed for this step.

[Further reactions]
  Pyruvate <=> Acetyl-CoA. 2 Reduced ferredoxin + Acetyl-CoA + CO2 + 2 H+ <=> 2 Oxidized ferredoxin + Pyruvate + CoA (R01196, EC 1.2.7.1, 1.2.7.11). Catalysed by pyruvate ferredoxin oxidoreductase alpha subunit: porA (HCW_08675); pyruvate ferredoxin oxidoreductase beta subunit: HCW_08680; pyruvate ferredoxin oxidoreductase delta subunit: porD (HCW_08670); pyruvate ferredoxin oxidoreductase gamma subunit: HCW_08665; 2-oxoglutarate/2-oxoacid ferredoxin oxidoreductase subunit alpha: oorA (HCW_06185); 2-oxoglutarate/2-oxoacid ferredoxin oxidoreductase subunit beta: oorB (HCW_06180).
  Pyruvate <=> Acetyl-CoA. Pyruvate + CoA + Oxidized flavodoxin <=> Acetyl-CoA + CO2 + Reduced flavodoxin (R10866, EC 1.2.8.1). Catalysed by pyruvate synthase (flavodoxin) subunit B: HCW_08680; pyruvate synthase (flavodoxin) subunit C: HCW_08665; pyruvate synthase (flavodoxin) subunit D: porD.
  Pyruvate <=> Phosphoenolpyruvate. ATP + Pyruvate + H2O <=> AMP + Phosphoenolpyruvate + Orthophosphate (R00199, EC 2.7.9.2). Catalysed by pyruvate, water dikinase: HCW_02555.
  Acetyl-CoA => Malonyl-CoA. ATP + Acetyl-CoA + HCO3- <=> ADP + Orthophosphate + Malonyl-CoA (R00742, EC 6.4.1.2). Catalysed by acetyl-CoA carboxylase, biotin carboxylase subunit: HCW_04910; acetyl-CoA carboxylase carboxyl transferase subunit alpha: HCW_06350; acetyl-CoA carboxylase carboxyl transferase subunit beta: HCW_06425; acetyl-CoA carboxylase biotin carboxyl carrier protein: HCW_04905.
  (R)-Lactate => Pyruvate. (R)-Lactate + Acceptor <=> Pyruvate + Reduced acceptor (R00297, EC 1.1.99.6). Catalysed by D-lactate dehydrogenase: HCW_02680.
  (S)-Malate <=> Fumarate. (S)-Malate <=> Fumarate + H2O (R01082, EC 4.2.1.2). Catalysed by fumarate hydratase, class II: fumC (HCW_00790).
  Fumarate => Succinate. Quinone + Succinate <=> Hydroquinone + Fumarate (R02164, EC 1.3.5.1). Catalysed by succinate dehydrogenase flavoprotein subunit: HCW_02980; succinate dehydrogenase iron-sulfur subunit: frdB (HCW_02975); succinate dehydrogenase subunit C: HCW_02985.
  (S)-Malate <=> Oxaloacetate. (S)-Malate + FAD <=> Oxaloacetate + FADH2 (R01257, EC 1.1.5.4). Catalysed by malate dehydrogenase (quinone): HCW_02370.
  Ethanol <=> Acetaldehyde. Ethanol + NADP+ <=> Acetaldehyde + NADPH + H+ (R00746, EC 1.1.1.2). Catalysed by alcohol dehydrogenase (NADP+): HCW_01230, HCW_08650.
  (R)-S-Lactoylglutathione => (R)-Lactate. (R)-S-Lactoylglutathione + H2O <=> Glutathione + (R)-Lactate (R01736, EC 3.1.2.6). Catalysed by hydroxyacylglutathione hydrolase: HCW_04605.

The pathway described above: Pyruvate metabolism - Helicobacter cetorum MIT 00-7128
KEGG pathway hce00620
Class: Metabolism > Carbohydrate metabolism

[Modules complete in this genome]
  Phosphate acetyltransferase-acetate kinase pathway, acetyl-CoA => acetate (M00579)
  Pyruvate oxidation, pyruvate => acetyl-CoA (M00307)
